MapMan bin: Amino acid metabolism > biosynthesis > glutamate family > glutamate-derived amino acids > proline > main pathway > pyrroline-5-carboxylate reductase
Species: Olea europaea
Database: MapMan bin assignment (PLAZA 5.0)
Identifier: 4.1.1.1.4.1.2
Parent bin: Amino acid metabolism > biosynthesis > glutamate family > glutamate-derived amino acids > proline > main pathway

Genes assigned to this bin (2):
- Oeu029492.1
- Oeu050503.1
